# Glycerophospholipid metabolism - Oscillibacter hominis
KEGG pathway ohi00564
Organism: Oscillibacter hominis (Prokaryotes > Bacteria > Clostridia > Oscillibacter)
Genes are placed on KEGG's reference pathway by orthology. The organism may not use every step.
Only part of this genome's gene assignments is listed here.
Class: Metabolism > Lipid metabolism

## Reactions
  sn-Glycerol 3-phosphate <=> Glycerone phosphate. sn-Glycerol 3-phosphate + NAD+ <=> Glycerone phosphate + NADH + H+ (R00842, EC 1.1.1.94). Catalysed by glycerol-3-phosphate dehydrogenase (NAD(P)+): H8790_05805.
  sn-Glycerol 3-phosphate <=> Glycerone phosphate. sn-Glycerol 3-phosphate + NADP+ <=> Glycerone phosphate + NADPH + H+ (R00844, EC 1.1.1.94). Catalysed by glycerol-3-phosphate dehydrogenase (NAD(P)+): H8790_05805.
  CDP-diacylglycerol => Phosphatidylglycerophosphate. CDP-diacylglycerol + sn-Glycerol 3-phosphate <=> CMP + Phosphatidylglycerophosphate (R01801, EC 2.7.8.5). Catalysed by CDP-diacylglycerol---glycerol-3-phosphate 3-phosphatidyltransferase: pgsA (H8790_09395).
  Phosphatidylglycerol => Cardiolipin. 2 Phosphatidylglycerol <=> Cardiolipin + Glycerol (R07390, EC 2.7.8.-). Catalysed by cardiolipin synthase A/B: cls (H8790_04845), cls (H8790_06940).
